A KEGG organism pathway
Organism: Bubalus kerabau (carabao) (Eukaryotes > Animals > Mammals > Artiodactyla)
The steps and any description are KEGG's general ones. This genome's genes are matched to them by orthology.
Only part of this genome's gene assignments is listed here.

Interactions and regulation (reference wiring, genes placed by orthology)
  The complex of WASF1 + ABI2 + BRK1 + NCKAP1/NCKAP1L + CYFIP2/CYFIP1 activates ARPC5L group (ARPC5L, ARPC5, ARPC4, ARPC3, ARPC1A, ARPC1B, ACTR3, ACTR3B, ACTR2, ARPC2, 129649803 [ACTR3]).
  ARPC5L group activates ACTB/ACTG1.
  WNT16 group (WNT16, WNT4, WNT1, WNT2B, WNT2, WNT5A, WNT5B, WNT6, WNT7A, WNT7B, WNT10A, WNT10B, WNT11) activates the complex of LRP6/LRP5 + FZD10 group (FZD10, FZD9, FZD2, FZD8, FZD5, FZD3, FZD7, FZD1, FZD4, FZD6).
  The complex of LRP6/LRP5 + FZD10 group activates DVL3/DVL2/DVL1.
  DVL3/DVL2/DVL1 inhibits the complex of GSK3B + AXIN1/AXIN2 + APC/APC2.
  CDH3 group (CDH3, CDH4, CDH5, CDH11, CDH12, CDH15, CDH16, CDH1) dissociates from CTNND1/CTNND2 and CTNNB1.
  CTNND1/CTNND2 activates VAV2/VAV1/VAV3.
  CTNND1/CTNND2 inhibits RHOA.
  VAV2/VAV1/VAV3 activates 129650209 [CDC42] and RAC1/RAC2.
  RHOA activates ROCK1/ROCK2.
  ROCK1/ROCK2 indirectly activates CHUK/IKBKB/IKBKG.
  CHUK/IKBKB/IKBKG phosphorylates NFKBIA.
  NFKBIA dissociates from the complex of NFKB1 + RELA.
  CTNNB1 indirectly activates CTNNB1.
  CTNNB1 dissociates from CTNNA1/CTNNA3.
  CTNNB1 activates the complex of LEF1/TCF7/TCF7L2 + CREBBP/EP300.
  CTNNA1/CTNNA3 inhibits CHUK/IKBKB/IKBKG.
  GSK3B inhibits CTNNB1 by phosphorylation.
  129629890 [PCDHA] inhibits PTK2B and PTK2.
  PTK2B inhibits RAC1/RAC2.
  PTK2B inhibits GSK3B by phosphorylation.
  RAC1/RAC2 activates WASF1.
  AXIN1/AXIN2 activates the complex of GSK3B + APC/APC2.
  CDH3 group binds CTNNB1, JUP and CTNND1/CTNND2.
  CDH3 group activates EGFR/ERBB2, FGFR1, MET, FLT4/KDR, IGF1R and PDGFRA/PDGFRB.
  CTNND1/CTNND2 activates ARHGAP35.
  ARHGAP35 inhibits RHOA.
  JUP binds CTNNA1/CTNNA3.
  CTNNA1/CTNNA3 binds AJUBA/WTIP/LIMD1, ACTB/ACTG1 and AFDN group (AFDN, VCL, ACTN1, ACTN4).
  CTNNA1/CTNNA3 activates NF2.
  AJUBA/WTIP/LIMD1 indirectly activates the complex of TEAD1/TEAD2/TEAD4 + YAP1/WWTR1.
  AJUBA/WTIP/LIMD1 inhibits LATS1/LATS2.
  LATS1/LATS2 inhibits the complex of TEAD1/TEAD2/TEAD4 + YAP1/WWTR1 by phosphorylation.
  AFDN group binds ACTB/ACTG1.
  CTNNB1 binds CTNNA1/CTNNA3.
  NF2 activates SAV1.
  SAV1 activates LATS1/LATS2 by phosphorylation.
  PCDH20 group (PCDH20, PCDH9, PCDH1, PCDH11X, PCDH7) inhibits PPP1CB/PPP1CC/PPP1CA and CTNNB1.
  PCDH19 indirectly activates the complex of GSK3B + APC/APC2.
  TAOK3/TAOK2/TAOK1 activates MAP2K3 by phosphorylation.
  MAP2K3 activates MAPK12 group (MAPK12, MAPK11, MAPK14, MAPK13) by phosphorylation.
  MAPK12 group activates TAOK3/TAOK2/TAOK1.
  EGFR/ERBB2 indirectly activates RRAS2 group (RRAS2, MRAS, HRAS, KRAS, NRAS, RRAS).
  RRAS2 group activates RAF1.
  RAF1 activates MAP2K1/MAP2K2 by phosphorylation.
  MAP2K1/MAP2K2 activates MAPK1/MAPK3 by phosphorylation.
  PCDH19 binds GABRR3 group (GABRR3, GABRA5, GABRA6, GABRA3, GABRA1, GABRA2, GABRA4, GABRB3, GABRB2, GABRD, GABRE, GABRG3, GABRG2, GABRG1, GABRP, GABRQ, 129619966 [GABRR], 129657830 [GABRB]) and the complex of WASF1 + ABI2 + BRK1 + NCKAP1/NCKAP1L + CYFIP2/CYFIP1.
  The complex of WASF1 + ABI2 + BRK1 + NCKAP1/NCKAP1L + CYFIP2/CYFIP1 activates ARPC5L group.
  ACTB/ACTG1 indirectly activates GABRR3 group.
  PKP2 indirectly activates YAP1/WWTR1.
  SHOC2 activates RRAS2 group.
  PCDH15 binds the complex of LHFPL2 group (LHFPL2, LHFPL6, LHFPL4, LHFPL1, LHFPL5, LHFPL3) + TMIE + TMC2 group (TMC2, TMC4, TMC3, TMC5, TMC7, TMC6, TMC8, TMC1) + CIB2.
  USH1C/USH1G binds MYO1E group (MYO1E, MYO1F, MYO1H, MYO1A, MYO1B, MYO1C, MYO1D, MYO1G, MYO7A).
  WNT16 group activates the complex of LRP6/LRP5 + FZD10 group.
  The complex of LRP6/LRP5 + FZD10 group indirectly activates CTNNB1.
  CTNNB1 activates the complex of LEF1/TCF7/TCF7L2 + CREBBP/EP300.
  The complex of DSG4 group (DSG4, DSG1, DSG2, DSG3) + DSC1 binds the complex of PKP3/PKP2 + DSP + JUP.
  The complex of DSG4 group + DSC1 indirectly activates GJA1 and SCN3B group (SCN3B, SCN1B, SCN2B, SCN4B, SCN5A).
  The complex of PKP3/PKP2 + DSP + JUP binds KRT12 group (KRT12, KRT26, KRT13, KRT40, DES, VIM, 129651215 [KRT1]).
  JUP inhibits CTNNB1.
  FAT4 binds AMOTL1/AMOTL2, the complex of MPDZ + PALS1 and ATN1/RERE.
  CELSR3/CELSR2 binds the complex of CELSR3/CELSR2 + VANGL2/VANGL1.
  FAT2/FAT1/FAT3 binds ATN1/RERE, ABI2 group (ABI2, NCKAP1, NCKAP1L, CYFIP2, CYFIP1, BRK1, WASF1) and ENAH/VASP.
  VANGL2/VANGL1 activates PRICKLE2 group (PRICKLE2, PRICKLE3, PRICKLE4, PRICKLE1).
  WNT5A/WNT5B/WNT11 activates the complex of CELSR3/CELSR2 + FZD10 group.
  The complex of CELSR3/CELSR2 + FZD10 group activates the complex of DVL3/DVL2/DVL1 + ANKRD6.
  The complex of DVL3/DVL2/DVL1 + ANKRD6 activates DAAM1/DAAM2.
  The complex of DVL3/DVL2/DVL1 + ANKRD6 indirectly activates RAC1/RAC2.
  DAAM1/DAAM2 dissociates from RHOA.
  RHOA indirectly activates MAPK8/MAPK9/MAPK10.
  RAC1/RAC2 indirectly activates MAPK8/MAPK9/MAPK10.

Genes
  WNT2B (129654950): wingless-type MMTV integration site family, member 2 [K00182]
  WNT2 (129659162): wingless-type MMTV integration site family, member 2 [K00182]
  WNT4 (129647081): wingless-type MMTV integration site family, member 4 [K00408]
  WNT5A (129635590): wingless-type MMTV integration site family, member 5 [K00444]
  WNT5B (129641331): wingless-type MMTV integration site family, member 5 [K00444]
  WNT6 (129646772): wingless-type MMTV integration site family, member 6 [K00445]
  WNT7A (129635016): wingless-type MMTV integration site family, member 7 [K00572]
  WNT7B (129641288): wingless-type MMTV integration site family, member 7 [K00572]
  WNT10A (129646771): wingless-type MMTV integration site family, member 10 [K01357]
  WNT10B (129653151): wingless-type MMTV integration site family, member 10 [K01357]
  WNT11 (129629225): wingless-type MMTV integration site family, member 11 [K01384]
  WNT16 (129659439): wingless-type MMTV integration site family, member 16 [K01558]
  APC (129620786): adenomatosis polyposis coli protein [K02085]
  APC2 (129631966): adenomatosis polyposis coli protein [K02085]
  CTNNB1 (129635398): catenin beta 1 [K02105]
  AXIN1 (129637422): axin 1 [K02157]
  FZD2 (129651181): frizzled 2 [K02235]
  FZD3 (129649843): frizzled 3 [K02329]
  DVL3 (129643798): segment polarity protein dishevelled [K02353]
  DVL2 (129649368): segment polarity protein dishevelled [K02353]
  DVL1 (129653158): segment polarity protein dishevelled [K02353]
  FZD4 (129652681): frizzled 4 [K02354]
  FZD8 (129626228): frizzled 5/8 [K02375]
  FZD5 (129646702): frizzled 5/8 [K02375]
  FZD6 (129626986): frizzled 6 [K02376]
  FZD7 (129646643): frizzled 1/7 [K02432]
  FZD1 (129658852): frizzled 1/7 [K02432]
  NFKB1 (129657537): nuclear factor NF-kappa-B p105 subunit [K02580]
  TCF7 (129632259): transcription factor 7 [K02620]
  HRAS (129652171): GTPase HRas [K02833]
  FZD10 (129629711): frizzled 9/10 [K02842]
  FZD9 (129638033): frizzled 9/10 [K02842]
  LRP6 (129645122): low density lipoprotein receptor-related protein 5/6 [K03068]
  LRP5 (129652239): low density lipoprotein receptor-related protein 5/6 [K03068]
  GSK3B (129643572): glycogen synthase kinase 3 beta [K03083; EC 2.7.11.26]
  WNT1 (129641697): wingless-type MMTV integration site family, member 1 [K03209]
  EGFR (129634993): epidermal growth factor receptor [K04361; EC 2.7.10.1]
  FGFR1 (129643001): fibroblast growth factor receptor 1 [K04362; EC 2.7.10.1]
  PDGFRA (129657862): platelet-derived growth factor receptor alpha [K04363; EC 2.7.10.1]
  RAF1 (129634939): RAF proto-oncogene serine/threonine-protein kinase [K04366; EC 2.7.11.1]
  MAP2K1 (129620923): mitogen-activated protein kinase kinase 1 [K04368; EC 2.7.12.2]
  MAP2K2 (129627606): mitogen-activated protein kinase kinase 2 [K04369; EC 2.7.12.2]
  MAPK1 (129629641): mitogen-activated protein kinase 1/3 [K04371; EC 2.7.11.24]
  MAPK3 (129637806): mitogen-activated protein kinase 1/3 [K04371; EC 2.7.11.24]
  AXIN2 (129648537): axin 2 [K04385]
  RAC1 (129638016): Ras-related C3 botulinum toxin substrate 1 [K04392]
  129650209: cell division control protein 42 [K04393]
  TAOK3 (129629866): thousand and one amino acid protein kinase [K04429; EC 2.7.11.1]
  TAOK2 (129637895): thousand and one amino acid protein kinase [K04429; EC 2.7.11.1]
  TAOK1 (129649546): thousand and one amino acid protein kinase [K04429; EC 2.7.11.1]
  MAP2K3 (129649166): mitogen-activated protein kinase kinase 3 [K04432; EC 2.7.12.2]
  MAPK8 (129621619): mitogen-activated protein kinase 8/9/10 (c-Jun N-terminal kinase) [K04440; EC 2.7.11.24]
  MAPK9 (129622338): mitogen-activated protein kinase 8/9/10 (c-Jun N-terminal kinase) [K04440; EC 2.7.11.24]
  MAPK10 (129658072): mitogen-activated protein kinase 8/9/10 (c-Jun N-terminal kinase) [K04440; EC 2.7.11.24]
  MAPK12 (129636274): p38 MAP kinase [K04441; EC 2.7.11.24]
  MAPK11 (129636337): p38 MAP kinase [K04441; EC 2.7.11.24]
  MAPK14 (129645985): p38 MAP kinase [K04441; EC 2.7.11.24]
  MAPK13 (129645986): p38 MAP kinase [K04441; EC 2.7.11.24]
  CHUK (129636846): inhibitor of nuclear factor kappa-B kinase subunit alpha [K04467; EC 2.7.11.10]
  TCF7L2 (129636647): transcription factor 7-like 2 [K04491]
  LEF1 (129657584): lymphoid enhancer-binding factor 1 [K04492]
  CREBBP (129637428): E1A/CREB-binding protein [K04498; EC 2.3.1.48]
  EP300 (129641838): E1A/CREB-binding protein [K04498; EC 2.3.1.48]
  PSEN1 (129621768): presenilin 1 [K04505; EC 3.4.23.-]
  VANGL2 (129654557): vang-like [K04510]
  VANGL1 (129654894): vang-like [K04510]
  PRICKLE2 (129635416): prickle [K04511]
  PRICKLE3 (129639294): prickle [K04511]
  PRICKLE4 (129645901): prickle [K04511]
  PRICKLE1 (129652512): prickle [K04511]
  DAAM1 (129621606): dishevelled associated activator of morphogenesis [K04512]
  DAAM2 (129645930): dishevelled associated activator of morphogenesis [K04512]
  RHOA (129635364): Ras homolog gene family, member A [K04513]
  ROCK1 (129636153): Rho-associated protein kinase 1 [K04514; EC 2.7.11.39]
  PSEN2 (129652924): presenilin 2 [K04522; EC 3.4.23.-]
  CELSR2 (129655017): cadherin EGF LAG seven-pass G-type receptor 2 [K04601]
  CELSR3 (129634924): cadherin EGF LAG seven-pass G-type receptor 3 [K04602]
  NFKBIA (129634376): NF-kappa-B inhibitor alpha [K04734]
  RELA (129652322): transcription factor p65 [K04735]
  SCN5A (129634915): voltage-gated sodium channel type V alpha [K04838]
  SCN1B (129631852): voltage-gated sodium channel type I beta [K04845]
  SCN2B (129628767): voltage-gated sodium channel type II beta [K04846]
  SCN3B (129628877): voltage-gated sodium channel type III beta [K04847]
  SCN4B (129628763): voltage-gated sodium channel type IV beta [K04848]
  ERBB2 (129649034): receptor tyrosine-protein kinase erbB-2 [K05083; EC 2.7.10.1]
  IGF1R (129634393): insulin-like growth factor 1 receptor [K05087; EC 2.7.10.1]
  PDGFRB (129635465): platelet-derived growth factor receptor beta [K05089; EC 2.7.10.1]
  FLT4 (129622239): FMS-like tyrosine kinase 4 [K05097; EC 2.7.10.1]
  KDR (129657874): kinase insert domain protein receptor [K05098; EC 2.7.10.1]
  MET (129659167): proto-oncogene tyrosine-protein kinase Met [K05099; EC 2.7.10.1]
  RYK (129644168): RYK receptor-like tyrosine kinase [K05128; EC 2.7.10.1]
  GABRA5 (129634082): gamma-aminobutyric acid receptor subunit alpha [K05175]
  GABRA6 (129637643): gamma-aminobutyric acid receptor subunit alpha [K05175]
  GABRA3 (129638838): gamma-aminobutyric acid receptor subunit alpha [K05175]
  GABRA1 (129642280): gamma-aminobutyric acid receptor subunit alpha [K05175]
  GABRA2 (129657073): gamma-aminobutyric acid receptor subunit alpha [K05175]
  GABRA4 (129657829): gamma-aminobutyric acid receptor subunit alpha [K05175]
  GABRB3 (129633798): gamma-aminobutyric acid receptor subunit beta [K05181]
  GABRB2 (129637618): gamma-aminobutyric acid receptor subunit beta [K05181]
  129657830: gamma-aminobutyric acid receptor subunit beta [K05181]
  GABRD (129654019): gamma-aminobutyric acid receptor subunit delta [K05184]
  GABRE (129639631): gamma-aminobutyric acid receptor subunit epsilon [K05185]
  GABRG3 (129634445): gamma-aminobutyric acid receptor subunit gamma [K05186]
  GABRG2 (129637666): gamma-aminobutyric acid receptor subunit gamma [K05186]
  GABRG1 (129657827): gamma-aminobutyric acid receptor subunit gamma [K05186]
  GABRP (129632942): gamma-aminobutyric acid receptor subunit pi [K05189]
  129619966: gamma-aminobutyric acid receptor subunit rho [K05190]
  GABRR3 (129644783): gamma-aminobutyric acid receptor subunit rho [K05190]
  GABRQ (129639427): gamma-aminobutyric acid receptor subunit theta [K05192]
  ATN1 (129644044): atrophin-1 (dentatorubral-pallidoluysian atrophy protein) [K05626]
  RERE (129653091): arginine-glutamic acid dipeptide repeats protein [K05628]
  CDH1 (129632542): cadherin 1, type 1, E-cadherin [K05689]
  CTNND1 (129627706): catenin (cadherin-associated protein), delta 1 [K05690]
  CTNNA1 (129633124): catenin alpha [K05691]
  CTNNA3 (129659348): catenin alpha [K05691]
  ACTB (129638116): actin beta/gamma 1 [K05692]
  ACTG1 (129648746): actin beta/gamma 1 [K05692]
  ACTN1 (129621715): actinin alpha 1/4 [K05699]
  ACTN4 (129632115): actinin alpha 1/4 [K05699]
  VCL (129620501): vinculin [K05700]
  AFDN (129620253): afadin [K05702]
  PTK2 (129626528): focal adhesion kinase 1 [K05725; EC 2.7.10.2]
  VAV2 (129623736): guanine nucleotide exchange factor VAV [K05730]
  VAV1 (129626742): guanine nucleotide exchange factor VAV [K05730]
  VAV3 (129655034): guanine nucleotide exchange factor VAV [K05730]
  ARHGAP35 (129632013): glucocorticoid receptor DNA-binding factor 1 [K05732]
  ENAH (129652903): enabled [K05746]
  CYFIP2 (129636866): cytoplasmic FMR1 interacting protein [K05749]
  CYFIP1 (129646110): cytoplasmic FMR1 interacting protein [K05749]
  NCKAP1 (129646184): NCK-associated protein 1 [K05750]
  NCKAP1L (129655077): NCK-associated protein 1 [K05750]
  ABI2 (129646658): abl interactor 2 [K05751]
  BRK1 (129635323): chromosome 3 open reading frame 10 [K05752]
  WASF1 (129619819): WAS protein family, member 1 [K05753]
  ARPC5L (129623543): actin related protein 2/3 complex, subunit 5 [K05754]
  ARPC5 (129653339): actin related protein 2/3 complex, subunit 5 [K05754]
  ARPC4 (129635242): actin related protein 2/3 complex, subunit 4 [K05755]
  ARPC3 (129630024): actin related protein 2/3 complex, subunit 3 [K05756]
  ARPC1A (129637366): actin related protein 2/3 complex, subunit 1A/1B [K05757]
  ARPC1B (129637742): actin related protein 2/3 complex, subunit 1A/1B [K05757]
  ARPC2 (129646752): actin related protein 2/3 complex, subunit 2 [K05758]
  PTK2B (129650391): focal adhesion kinase 2 [K05871; EC 2.7.10.2]
  PALS1 (129621695): MAGUK p55 subfamily member 5 [K06091]
  MPDZ (129650004): multiple PDZ domain protein [K06095]
  AMOTL1 (129628338): angiomotin like [K06104]
  AMOTL2 (129644167): angiomotin like [K06104]
  PSENEN (129632138): presenilin enhancer 2 [K06170]
  NCSTN (129654559): nicastrin [K06171]
  APH1B (129621353): gamma-secretase subunit APH-1 [K06172]
  APH1A (129654788): gamma-secretase subunit APH-1 [K06172]
  PPP1CB (129623321): serine/threonine-protein phosphatase PP1 catalytic subunit [K06269; EC 3.1.3.16]
  PPP1CC (129629558): serine/threonine-protein phosphatase PP1 catalytic subunit [K06269; EC 3.1.3.16]
  PPP1CA (129652265): serine/threonine-protein phosphatase PP1 catalytic subunit [K06269; EC 3.1.3.16]
  VASP (129630587): vasodilator-stimulated phosphoprotein [K06274]
  CDH5 (129630853): cadherin 5, type 2, VE-cadherin [K06533]
  YWHAE (129649501): 14-3-3 protein epsilon [K06630]
  ADAM10 (129621400): disintegrin and metalloproteinase domain-containing protein 10 [K06704; EC 3.4.24.81]
  CDH3 (129631014): cadherin 3, type 1, P-cadherin [K06796]
  CDH4 (129625757): cadherin 4, type 1, R-cadherin [K06797]
  CDH11 (129631218): cadherin 11, type 2, OB-cadherin [K06803]
  CDH12 (129633066): cadherin 12, type 2, N-cadherin 2 [K06804]
  CDH15 (129631543): cadherin 15, M-cadherin [K06809]
  CDH16 (129631444): cadherin 16, KSP-cadherin [K06810]
  IKBKB (129642972): inhibitor of nuclear factor kappa-B kinase subunit beta [K07209; EC 2.7.11.10]
  IKBKG (129639558): inhibitor of nuclear factor kappa-B kinase subunit gamma [K07210]
  GJA1 (129619729): gap junction alpha-1 protein [K07372]
  DSG1 (129635847): desmoglein 1 [K07596]
  DSG2 (129635846): desmoglein 2 [K07597]
  DSG3 (129635848): desmoglein 3 [K07598]
  DSG4 (129635741): desmoglein 4 [K07599]
  DSC1 (129635812): desmocollin 1 [K07600]
  KRT12 (129649005): keratin, type I cytoskeletal 12 [K07604]
  KRT26 (129649008): keratin, type I cytoskeletal 26 [K07604]
  129651215: keratin, type I cytoskeletal 14 [K07604]
  KRT13 (129651218): keratin, type I cytoskeletal 13 [K07604]
  KRT40 (129651253): keratin, type I cytoskeletal 40 [K07604]
  VIM (129625486): vimentin [K07606]
  DES (129646795): desmin [K07610]
  KRAS (129646279): GTPase KRas [K07827]
  NRAS (129654901): GTPase NRas [K07828]
  RRAS (129631834): Ras-related protein R-Ras [K07829]
  RRAS2 (129628921): Ras-related protein R-Ras2 [K07830]
  MRAS (129644135): Ras-related protein M-Ras [K07831]
  RAC2 (129647002): Ras-related C3 botulinum toxin substrate 2 [K07860]
  LATS1 (129620138): serine/threonine-protein kinase LATS1/2 [K08791; EC 2.7.11.1]
  LATS2 (129624529): serine/threonine-protein kinase LATS1/2 [K08791; EC 2.7.11.1]
  TEAD1 (129628932): transcriptional enhancer factor [K09448]
  TEAD2 (129631504): transcriptional enhancer factor [K09448]
  TEAD4 (129643697): transcriptional enhancer factor [K09448]
  JUP (129648990): junction plakoglobin [K10056]
  MYO1E (129621391): myosin I [K10356]
  MYO1F (129626659): myosin I [K10356]
  MYO1H (129629937): myosin I [K10356]
  MYO1A (129641629): myosin I [K10356]
  MYO1B (129646572): myosin I [K10356]
  MYO1C (129649499): myosin I [K10356]
  MYO1D (129649619): myosin I [K10356]
  MYO1G (129658593): myosin I [K10356]
  MYO7A (129629240): myosin VIIa [K10359]
  DSP (129645403): desmoplakin [K10381]
  PKP2 (129646923): plakophilin 2 [K12642]
  YWHAQ (129623471): 14-3-3 protein beta/theta/zeta [K16197]
  YWHAB (129625987): 14-3-3 protein beta/theta/zeta [K16197]
  YWHAZ (129627010): 14-3-3 protein beta/theta/zeta [K16197]
  129627330: 14-3-3 protein beta/theta/zeta [K16197]
  129657759: 14-3-3 protein beta/theta/zeta [K16197]
  YWHAH (129629653): 14-3-3 protein gamma/eta [K16198]
  YWHAG (129638089): 14-3-3 protein gamma/eta [K16198]
  129629890: protocadherin alpha-9-like [K16493]
  PCDH20 (129624064): protocadherin delta 1 [K16498]
  PCDH9 (129624556): protocadherin delta 1 [K16498]
  PCDH1 (129634197): protocadherin delta 1 [K16498]
  PCDH11X (129639623): protocadherin delta 1 [K16498]
  PCDH7 (129657746): protocadherin delta 1 [K16498]
  PCDH15 (129636976): protocadherin-15 [K16500]
  FAT2 (129642252): protocadherin Fat 1/3 [K16506]
  FAT1 (129643155): protocadherin Fat 1/3 [K16506]
  FAT3 (129652718): protocadherin Fat 1/3 [K16506]
  FAT4 (129629475): protocadherin Fat 4 [K16669]
  AJUBA (129621071): LIM domain-containing protein [K16682]
  WTIP (129631455): LIM domain-containing protein [K16682]
  LIMD1 (129634808): LIM domain-containing protein [K16682]
  NF2 (129629501): merlin [K16684]
  SAV1 (129621314): scaffold protein salvador [K16686]
  YAP1 (129628099): transcriptional coactivator YAP1 [K16687]
  WWTR1 (129644050): WW domain-containing transcription regulator protein 1 [K16820]
  ACTR2 (129623255): actin-related protein 2 [K17260]
  ROCK2 (129623455): Rho-associated protein kinase 2 [K17388; EC 2.7.11.39]
  ACTR3 (129646522): actin-related protein 3 [K18584]
  129649803: actin-related protein 3 [K18584]
  ACTR3B (129659690): actin-related protein 3 [K18584]
  SHOC2 (129636623): leucine-rich repeat protein SHOC2 [K19613]
  ANKRD6 (129619958): ankyrin repeat domain-containing protein 6 [K21435]
  USH1C (129628070): harmonin [K21877]
  USH1G (129651112): Usher syndrome type-1G protein [K21878]
  TMC2 (129625187): transmembrane channel-like protein [K21988]
  TMC4 (129630974): transmembrane channel-like protein [K21988]
  TMC3 (129634019): transmembrane channel-like protein [K21988]
  TMC5 (129637310): transmembrane channel-like protein [K21988]
  TMC7 (129637498): transmembrane channel-like protein [K21988]
  TMC6 (129648695): transmembrane channel-like protein [K21988]
  TMC8 (129648696): transmembrane channel-like protein [K21988]
  TMC1 (129650134): transmembrane channel-like protein [K21988]
  CTNND2 (129633261): catenin delta-2 [K23491]
  CIB2 (129634110): calcium and integrin-binding protein 2 [K23837]
  LHFPL2 (129620869): LHFPL tetraspan subfamily member protein [K23893]
  LHFPL6 (129624413): LHFPL tetraspan subfamily member protein [K23893]
  LHFPL4 (129634936): LHFPL tetraspan subfamily member protein [K23893]
  LHFPL1 (129639585): LHFPL tetraspan subfamily member protein [K23893]
  LHFPL5 (129645991): LHFPL tetraspan subfamily member protein [K23893]
  LHFPL3 (129659107): LHFPL tetraspan subfamily member protein [K23893]
  TMIE (129635585): transmembrane inner ear expressed protein [K23907]
  PCDH19 (129638806): protocadherin-19, delta 2 [K28837]
  PKP3 (129652167): plakophilin 3 [K28841]

Name of this pathway: Cadherin signaling - Bubalus kerabau (carabao)
KEGG pathway bke04519
